Organism: Mus musculus (translated from human by orthology)
Evidence: text mining, prediction, high-throughput screens or automatic expansion of pathway diagrams; not curated as such by hand

Text-mined or predicted regulation:
1. Transcription factors without a cited paper, each regulates transcription of [this gene product]: Cebpa, Ctcf, E2f1, Esr1, Ets1, Fos, Gata2, Hnf4a, Runx1, Sox2, Spi1, Stat1, Tal1, Tfap2c, Znf263 [PAZAR, DoRothEA confidence D]; Egr1 [HOCOMOCO, PAZAR, DoRothEA confidence C]; Foxa1 [ARACNe-GTEx, PAZAR, DoRothEA confidence D]; Irf9, Znf639 [ReMap, DoRothEA confidence D]

Target: Dap
Identifier: Q91XC8
Protein name: Death-associated protein 1